A KEGG organism pathway
Organism: Chionomys nivalis (European snow vole) (Eukaryotes > Animals > Mammals > Rodents)
Genes are placed on KEGG's reference pathway by orthology. The organism may not use every step.
Only part of this genome's gene assignments is listed here.

Reaction sequence 1
(1) Pyruvate + Thiamin diphosphate => 2-(alpha-Hydroxyethyl)thiamine diphosphate. Pyruvate + Thiamin diphosphate <=> 2-(alpha-Hydroxyethyl)thiamine diphosphate + CO2 (R00014, EC 1.2.4.1). Catalysed by pyruvate dehydrogenase E1 component subunit alpha: Pdha1 (130867301), Pdha2 (130890181); pyruvate dehydrogenase E1 component subunit beta: Pdhb (130875170).
(2) 2-(alpha-Hydroxyethyl)thiamine diphosphate + Enzyme N6-(lipoyl)lysine <=> [Dihydrolipoyllysine-residue acetyltransferase] S-acetyldihydrolipoyllysine + Thiamin diphosphate (R03270, EC 1.2.4.1). Catalysed by pyruvate dehydrogenase E1 component subunit alpha: Pdha1, Pdha2; pyruvate dehydrogenase E1 component subunit beta: Pdhb.
(3) [Dihydrolipoyllysine-residue acetyltransferase] S-acetyldihydrolipoyllysine => Acetyl-CoA + Enzyme N6-(dihydrolipoyl)lysine. Acetyl-CoA + Enzyme N6-(dihydrolipoyl)lysine <=> CoA + [Dihydrolipoyllysine-residue acetyltransferase] S-acetyldihydrolipoyllysine (R02569, EC 2.3.1.12). Catalysed by pyruvate dehydrogenase E2 component (dihydrolipoyllysine-residue acetyltransferase): Dlat (130872971).
- Alternative to steps 1-3: Pyruvate => Acetyl-CoA. Pyruvate + CoA + NAD+ <=> Acetyl-CoA + CO2 + NADH + H+ (R00209, EC 1.2.1.104). Catalysed by pyruvate dehydrogenase E1 component subunit alpha: Pdha1, Pdha2; pyruvate dehydrogenase E1 component subunit beta: Pdhb; dihydrolipoyl dehydrogenase: Dld (130882417); pyruvate dehydrogenase E2 component (dihydrolipoyllysine-residue acetyltransferase): Dlat.
(4) Enzyme N6-(dihydrolipoyl)lysine <=> Enzyme N6-(lipoyl)lysine. Enzyme N6-(dihydrolipoyl)lysine + NAD+ <=> Enzyme N6-(lipoyl)lysine + NADH + H+ (R07618, EC 1.8.1.4). Catalysed by dihydrolipoyl dehydrogenase: Dld.

Reaction sequence 2
(1) Octanoyl-[acp] => [Glycine cleavage system H]-N6-octanoyl-L-lysine. Octanoyl-[acp] + Glycine cleavage system H <=> [Glycine cleavage system H]-N6-octanoyl-L-lysine + Acyl-carrier protein (R12428, EC 2.3.1.181). Catalysed by lipoyl(octanoyl) transferase 2: Lipt2 (130865382).
(2) [Glycine cleavage system H]-N6-octanoyl-L-lysine => Dihydrolipoylprotein. [Glycine cleavage system H]-N6-octanoyl-L-lysine + [Fe-S] cluster scaffold protein carrying a [4Fe-4S]2+ cluster + 2 S-Adenosyl-L-methionine + 2 Reduced [2Fe-2S] ferredoxin + 8 H+ <=> Dihydrolipoylprotein + [Fe-S] cluster scaffold protein + 2 Hydrogen sulfide + 4 Fe2+ + 2 L-Methionine + 2 5'-Deoxyadenosine + 2 Oxidized [2Fe-2S] ferredoxin (R12424, EC 2.8.1.8). Catalysed by lipoyl synthase: Lias (130875717).
(3) Dihydrolipoylprotein => Enzyme N6-(dihydrolipoyl)lysine. Dihydrolipoylprotein + Lipoyl-carrier protein E2 <=> Glycine cleavage system H + Enzyme N6-(dihydrolipoyl)lysine (R12432, EC 2.3.1.204). Catalysed by lipoyltransferase 1: Lipt1 (130862200).

Reaction sequence 3
(1) Octanoyl-[acp] => [Lipoyl-carrier protein E2]-N6-octanoyl-L-lysine. Octanoyl-[acp] + Lipoyl-carrier protein E2 <=> [Lipoyl-carrier protein E2]-N6-octanoyl-L-lysine + Acyl-carrier protein (R12427, EC 2.3.1.181). Catalysed by lipoyltransferase 1: Lipt1.
(2) [Lipoyl-carrier protein E2]-N6-octanoyl-L-lysine => Enzyme N6-(dihydrolipoyl)lysine. [Lipoyl-carrier protein E2]-N6-octanoyl-L-lysine + [Fe-S] cluster scaffold protein carrying a [4Fe-4S]2+ cluster + 2 S-Adenosyl-L-methionine + 2 Reduced [2Fe-2S] ferredoxin + 8 H+ <=> Enzyme N6-(dihydrolipoyl)lysine + [Fe-S] cluster scaffold protein + 2 Hydrogen sulfide + 4 Fe2+ + 2 L-Methionine + 2 5'-Deoxyadenosine + 2 Oxidized [2Fe-2S] ferredoxin (R12423, EC 2.8.1.8). Catalysed by lipoyl synthase: Lias.
(3) From the substrate of step 1: Octanoyl-[acp] => [Glycine cleavage system H]-N6-octanoyl-L-lysine. Reaction R12428 (Lipt2), as in step 1 of reaction sequence 2.
(4) [Glycine cleavage system H]-N6-octanoyl-L-lysine => Dihydrolipoylprotein. Reaction R12424 (Lias), as in step 2 of reaction sequence 2.

Reaction sequence 4 (genes listed for only part of it)
(1) Glycine + Lipoylprotein => [Protein]-S8-aminomethyldihydrolipoyllysine + CO2. Reaction R03425.
(2) [Protein]-S8-aminomethyldihydrolipoyllysine + Tetrahydrofolate <=> Dihydrolipoylprotein + 5,10-Methylenetetrahydrofolate + Ammonia (R04125, EC 2.1.2.10). Catalysed by glycine cleavage system T protein (aminomethyltransferase): Amt (130872567).
(3) Dihydrolipoylprotein <=> Lipoylprotein. Dihydrolipoylprotein + NAD+ <=> Lipoylprotein + NADH + H+ (R03815, EC 1.8.1.4). Catalysed by dihydrolipoyl dehydrogenase: Dld.
(4) From the substrate of step 2: Glycine + Tetrahydrofolate => Ammonia + 5,10-Methylenetetrahydrofolate. Glycine + Tetrahydrofolate + NAD+ <=> 5,10-Methylenetetrahydrofolate + Ammonia + CO2 + NADH + H+ (R01221, EC 1.4.1.27). Catalysed by dihydrolipoyl dehydrogenase: Dld; glycine cleavage system T protein (aminomethyltransferase): Amt; glycine cleavage system H protein: 130884722.

Further reactions
- Links Enzyme N6-(dihydrolipoyl)lysine + 2-Methylpropanoyl-CoA and [Dihydrolipoyllysine-residue (2-methylpropanoyl)transferase] S-(2-methylpropanoyl)dihydrolipoyllysine. 2-Methylpropanoyl-CoA + Enzyme N6-(dihydrolipoyl)lysine <=> CoA + [Dihydrolipoyllysine-residue (2-methylpropanoyl)transferase] S-(2-methylpropanoyl)dihydrolipoyllysine (R02662, EC 2.3.1.168). Catalysed by 2-oxoisovalerate dehydrogenase E2 component (dihydrolipoyl transacylase): Dbt (130889651).
- Links Enzyme N6-(dihydrolipoyl)lysine + (S)-2-Methylbutanoyl-CoA and [Dihydrolipoyllysine-residue (2-methylpropanoyl)transferase] S-(2-methylbutanoyl)dihydrolipoyllysine. (S)-2-Methylbutanoyl-CoA + Enzyme N6-(dihydrolipoyl)lysine <=> CoA + [Dihydrolipoyllysine-residue (2-methylpropanoyl)transferase] S-(2-methylbutanoyl)dihydrolipoyllysine (R03174, EC 2.3.1.168). Catalysed by 2-oxoisovalerate dehydrogenase E2 component (dihydrolipoyl transacylase): Dbt.
- Links Enzyme N6-(dihydrolipoyl)lysine + 3-Methylbutanoyl-CoA and [Dihydrolipoyllysine-residue (2-methylpropanoyl)transferase] S-(3-methylbutanoyl)dihydrolipoyllysine. 3-Methylbutanoyl-CoA + Enzyme N6-(dihydrolipoyl)lysine <=> CoA + [Dihydrolipoyllysine-residue (2-methylpropanoyl)transferase] S-(3-methylbutanoyl)dihydrolipoyllysine (R04097, EC 2.3.1.168). Catalysed by 2-oxoisovalerate dehydrogenase E2 component (dihydrolipoyl transacylase): Dbt.
- 2-Oxoglutarate + Thiamin diphosphate => 3-Carboxy-1-hydroxypropyl-ThPP. 2-Oxoglutarate + Thiamin diphosphate <=> 3-Carboxy-1-hydroxypropyl-ThPP + CO2 (R00621, EC 1.2.4.2). Catalysed by 2-oxoglutarate dehydrogenase E1 component: Ogdhl (130874924), Ogdh (130875476).
- 3-Carboxy-1-hydroxypropyl-ThPP + Enzyme N6-(lipoyl)lysine <=> [Dihydrolipoyllysine-residue succinyltransferase] S-succinyldihydrolipoyllysine + Thiamin diphosphate (R03316, EC 1.2.4.2). Catalysed by 2-oxoglutarate dehydrogenase E1 component: Ogdhl, Ogdh.
- Links Thiamin diphosphate + 3-Methyl-2-oxobutanoic acid and 2-Methyl-1-hydroxypropyl-ThPP. 3-Methyl-2-oxobutanoic acid + Thiamin diphosphate <=> 2-Methyl-1-hydroxypropyl-ThPP + CO2 (R07599, EC 1.2.4.4). Catalysed by 2-oxoisovalerate dehydrogenase E1 component subunit alpha: Bckdha (130870340); 2-oxoisovalerate dehydrogenase E1 component subunit beta: Bckdhb (130872923).
- Links 2-Methyl-1-hydroxypropyl-ThPP + Enzyme N6-(lipoyl)lysine and Thiamin diphosphate + [Dihydrolipoyllysine-residue (2-methylpropanoyl)transferase] S-(2-methylpropanoyl)dihydrolipoyllysine. 2-Methyl-1-hydroxypropyl-ThPP + Enzyme N6-(lipoyl)lysine <=> [Dihydrolipoyllysine-residue (2-methylpropanoyl)transferase] S-(2-methylpropanoyl)dihydrolipoyllysine + Thiamin diphosphate (R07600, EC 1.2.4.4). Catalysed by 2-oxoisovalerate dehydrogenase E1 component subunit alpha: Bckdha; 2-oxoisovalerate dehydrogenase E1 component subunit beta: Bckdhb.
- Links Thiamin diphosphate + 4-Methyl-2-oxopentanoate and 3-Methyl-1-hydroxybutyl-ThPP. 4-Methyl-2-oxopentanoate + Thiamin diphosphate <=> 3-Methyl-1-hydroxybutyl-ThPP + CO2 (R07601, EC 1.2.4.4). Catalysed by 2-oxoisovalerate dehydrogenase E1 component subunit alpha: Bckdha; 2-oxoisovalerate dehydrogenase E1 component subunit beta: Bckdhb.
- Links 3-Methyl-1-hydroxybutyl-ThPP + Enzyme N6-(lipoyl)lysine and Thiamin diphosphate + [Dihydrolipoyllysine-residue (2-methylpropanoyl)transferase] S-(3-methylbutanoyl)dihydrolipoyllysine. 3-Methyl-1-hydroxybutyl-ThPP + Enzyme N6-(lipoyl)lysine <=> [Dihydrolipoyllysine-residue (2-methylpropanoyl)transferase] S-(3-methylbutanoyl)dihydrolipoyllysine + Thiamin diphosphate (R07602, EC 1.2.4.4). Catalysed by 2-oxoisovalerate dehydrogenase E1 component subunit alpha: Bckdha; 2-oxoisovalerate dehydrogenase E1 component subunit beta: Bckdhb.
- Links Thiamin diphosphate + (S)-3-Methyl-2-oxopentanoic acid and 2-Methyl-1-hydroxybutyl-ThPP. (S)-3-Methyl-2-oxopentanoic acid + Thiamin diphosphate <=> 2-Methyl-1-hydroxybutyl-ThPP + CO2 (R07603, EC 1.2.4.4). Catalysed by 2-oxoisovalerate dehydrogenase E1 component subunit alpha: Bckdha; 2-oxoisovalerate dehydrogenase E1 component subunit beta: Bckdhb.
- Links 2-Methyl-1-hydroxybutyl-ThPP + Enzyme N6-(lipoyl)lysine and Thiamin diphosphate + [Dihydrolipoyllysine-residue (2-methylpropanoyl)transferase] S-(2-methylbutanoyl)dihydrolipoyllysine. 2-Methyl-1-hydroxybutyl-ThPP + Enzyme N6-(lipoyl)lysine <=> [Dihydrolipoyllysine-residue (2-methylpropanoyl)transferase] S-(2-methylbutanoyl)dihydrolipoyllysine + Thiamin diphosphate (R07604, EC 1.2.4.4). Catalysed by 2-oxoisovalerate dehydrogenase E1 component subunit alpha: Bckdha; 2-oxoisovalerate dehydrogenase E1 component subunit beta: Bckdhb.
- Thiamin diphosphate + 2-Oxoadipate => 4-Carboxy-1-hydroxybutyryl-ThPP. 2-Oxoadipate + Thiamin diphosphate <=> 4-Carboxy-1-hydroxybutyryl-ThPP + CO2 (R13166, EC 1.2.4.-). Catalysed by 2-oxoadipate dehydrogenase E1 component: Dhtkd1 (130886120).
- 4-Carboxy-1-hydroxybutyryl-ThPP + Enzyme N6-(lipoyl)lysine <=> [Dihydrolipoyllysine-residue succinyltransferase] S-glutaryldihydrolipoyllysine + Thiamin diphosphate (R13167, EC 1.2.4.-). Catalysed by 2-oxoadipate dehydrogenase E1 component: Dhtkd1.
- [Dihydrolipoyllysine-residue succinyltransferase] S-glutaryldihydrolipoyllysine => Enzyme N6-(dihydrolipoyl)lysine + Glutaryl-CoA. Glutaryl-CoA + Enzyme N6-(dihydrolipoyl)lysine <=> CoA + [Dihydrolipoyllysine-residue succinyltransferase] S-glutaryldihydrolipoyllysine (R02571, EC 2.3.1.61). Catalysed by 2-oxoglutarate dehydrogenase E2 component (dihydrolipoamide succinyltransferase): Dlst (130883125).
- [Dihydrolipoyllysine-residue succinyltransferase] S-succinyldihydrolipoyllysine => Succinyl-CoA + Enzyme N6-(dihydrolipoyl)lysine. Succinyl-CoA + Enzyme N6-(dihydrolipoyl)lysine <=> CoA + [Dihydrolipoyllysine-residue succinyltransferase] S-succinyldihydrolipoyllysine (R02570, EC 2.3.1.61). Catalysed by 2-oxoglutarate dehydrogenase E2 component (dihydrolipoamide succinyltransferase): Dlst.
- (R)-Lipoate => Lipoyl-AMP. ATP + (R)-Lipoate <=> Diphosphate + Lipoyl-AMP (R07770, EC 6.3.1.20). Catalysed by medium-chain acyl-CoA ligase / lipoate-activating enzyme: Acsm1 (130879516).
- Lipoyl-AMP => Enzyme N6-(lipoyl)lysine. Lipoyl-AMP + Lipoyl-carrier protein E2 <=> Enzyme N6-(lipoyl)lysine + AMP (R12450). Catalysed by lipoyltransferase 1: Lipt1.

This pathway is Lipoic acid metabolism - Chionomys nivalis (European snow vole).
KEGG pathway cnl00785
Class: Metabolism > Metabolism of cofactors and vitamins

Modules complete in this genome
- Pyruvate oxidation, pyruvate => acetyl-CoA (M00307)
- Lipoic acid biosynthesis, eukaryotes, octanoyl-ACP => dihydrolipoyl-H (M00882)
- Lipoic acid biosynthesis, animals and bacteria, octanoyl-ACP => dihydrolipoyl-H => dihydrolipoyl-E2 (M00883)
